DNA damage response > DNA damage sensing and signalling
Sequoiadendron giganteum, MapMan bin assignment (PLAZA 5.0)

Identifier: 14.1
Parent bin: DNA damage response
Child terms with annotated genes: DNA damage response > DNA damage sensing and signalling > DNA double-strand break response kinase (ATM) (2); DNA damage response > DNA damage sensing and signalling > DNA damage response regulator (SOG1) (1); DNA damage response > DNA damage sensing and signalling > DNA damage checkpoint activation (8)

DNA damage response > DNA damage sensing and signalling > DNA double-strand break response kinase (ATM) (2):
SEGI_19461, SEGI_11837

DNA damage response > DNA damage sensing and signalling > DNA damage response regulator (SOG1) (1):
SEGI_32083

DNA damage response > DNA damage sensing and signalling > DNA damage checkpoint activation (8):
SEGI_33428 SEGI_32981 SEGI_17370 SEGI_35062 SEGI_34477 SEGI_33282 SEGI_24182 SEGI_31198
